Ubiquinone and other terpenoid-quinone biosynthesis - Neisseria weixii
KEGG pathway nwx00130
Organism: Neisseria weixii (Prokaryotes > Bacteria > Betaproteobacteria > Neisseria)
Derived from the reference map by orthology, which does not show that the pathway is active here.
Class: Metabolism > Metabolism of cofactors and vitamins

Ubiquinone (UQ), also called coenzyme Q, and plastoquinone (PQ) are electron carriers in oxidative phosphorylation and photosynthesis, respectively. The quinoid nucleus of ubiquinone is derived from the shikimate pathway; 4-hydroxybenzoate is directly formed from chorismate in bacteria, while it can be formed from either chorismate or tyrosine in yeast. The following biosynthesis of terpenoid moiety involves reactions of prenylation, decarboxylation, and three hydroxylations alternating with three methylations. The order of these reactions are somewhat different between bacteria and yeast. Phylloquinone (vitamin K1), menaquinone (vitamin K2), and tocopherol (vitamin E) are fat-soluble vitamins. Phylloquinone is a compound present in all photosynthetic plants serving as a cofactor for photosystem I-mediated electron transport. Menaquinone is an obligatory component of the electron-transfer pathway in bacteria.

## Ubiquinone biosynthesis, O2-independent, prokaryotes, chorismate (+ polyprenyl-PP) => ubiquinol (module M00989, partly present)
1) Chorismate <=> 4-Hydroxybenzoate. Reaction R01302. No gene is listed for this step.
2) 4-Hydroxybenzoate + all-trans-Polyprenyl diphosphate => 4-Hydroxy-3-polyprenylbenzoate. all-trans-Polyprenyl diphosphate + 4-Hydroxybenzoate <=> 4-Hydroxy-3-polyprenylbenzoate + Diphosphate (R05000, EC 2.5.1.39). Catalysed by 4-hydroxybenzoate polyprenyltransferase: CGZ65_07960.
3) 4-Hydroxy-3-polyprenylbenzoate => 2-Polyprenylphenol. 2-Polyprenylphenol + CO2 <=> 4-Hydroxy-3-polyprenylbenzoate (R04985, EC 4.1.1.98). Catalysed by 4-hydroxy-3-polyprenylbenzoate decarboxylase: CGZ65_02645; flavin prenyltransferase: CGZ65_00270.
4) 2-Polyprenylphenol => 2-Polyprenyl-6-hydroxyphenol. 2-Polyprenylphenol + Prephenate + Acceptor <=> 2-Polyprenyl-6-hydroxyphenol + Phenylpyruvate + CO2 + Reduced acceptor (R13439, EC 1.97.1.15). Catalysed by 2-(all-trans-polyprenyl)phenol 6-hydroxylase (prephenate) UbiU: CGZ65_10635; 2-(all-trans-polyprenyl)phenol 6-hydroxylase (prephenate) UbiV: CGZ65_10640.
5) 2-Polyprenyl-6-hydroxyphenol => 2-Polyprenyl-6-methoxyphenol. 2-Polyprenyl-6-hydroxyphenol + S-Adenosyl-L-methionine <=> 2-Polyprenyl-6-methoxyphenol + S-Adenosyl-L-homocysteine (R08769, EC 2.1.1.222). Catalysed by 2-polyprenyl-6-hydroxyphenyl methylase / 3-demethylubiquinone-9 3-methyltransferase: CGZ65_00240.
6) 2-Polyprenyl-6-methoxyphenol => 2-Methoxy-6-all-trans-polyprenyl-1,4-benzoquinol. 2-Polyprenyl-6-methoxyphenol + Prephenate + Acceptor <=> 2-Methoxy-6-all-trans-polyprenyl-1,4-benzoquinol + Phenylpyruvate + CO2 + Reduced acceptor (R13440, EC 1.97.1.15). Catalysed by 2-(all-trans-polyprenyl)phenol 6-hydroxylase (prephenate) UbiU: CGZ65_10635; 2-(all-trans-polyprenyl)phenol 6-hydroxylase (prephenate) UbiV: CGZ65_10640.
7) 2-Methoxy-6-all-trans-polyprenyl-1,4-benzoquinol => 5-Methoxy-2-methyl-3-(all-trans-polyprenyl)benzene-1,4-diol. S-Adenosyl-L-methionine + 2-Methoxy-6-all-trans-polyprenyl-1,4-benzoquinol <=> S-Adenosyl-L-homocysteine + 5-Methoxy-2-methyl-3-(all-trans-polyprenyl)benzene-1,4-diol (R09737, EC 2.1.1.201). Catalysed by demethylmenaquinone methyltransferase / 2-methoxy-6-polyprenyl-1,4-benzoquinol methylase: CGZ65_05015.
8) 5-Methoxy-2-methyl-3-(all-trans-polyprenyl)benzene-1,4-diol => 3-Demethylubiquinol. 5-Methoxy-2-methyl-3-(all-trans-polyprenyl)benzene-1,4-diol + Prephenate + Acceptor <=> 3-Demethylubiquinol + Phenylpyruvate + CO2 + Reduced acceptor (R13441, EC 1.97.1.15). Catalysed by 2-(all-trans-polyprenyl)phenol 6-hydroxylase (prephenate) UbiU: CGZ65_10635; 2-(all-trans-polyprenyl)phenol 6-hydroxylase (prephenate) UbiV: CGZ65_10640.
9) 3-Demethylubiquinol => Ubiquinol. S-Adenosyl-L-methionine + 3-Demethylubiquinol <=> S-Adenosyl-L-homocysteine + Ubiquinol (R12657, EC 2.1.1.64). Catalysed by 2-polyprenyl-6-hydroxyphenyl methylase / 3-demethylubiquinone-9 3-methyltransferase: CGZ65_00240.

## Further reactions
Demethylmenaquinol => Menaquinol. Demethylmenaquinol + S-Adenosyl-L-methionine <=> Menaquinol + S-Adenosyl-L-homocysteine (R09736, EC 2.1.1.163). Catalysed by demethylmenaquinone methyltransferase / 2-methoxy-6-polyprenyl-1,4-benzoquinol methylase: CGZ65_05015.
2-Polyprenylphenol => 2-Polyprenyl-6-hydroxyphenol. 2-Polyprenylphenol + NADPH + H+ + Oxygen <=> 2-Polyprenyl-6-hydroxyphenol + NADP+ + H2O (R08768, EC 1.14.13.240). Catalysed by 2-polyprenylphenol 6-hydroxylase: CGZ65_07715.
Phylloquinone => Phylloquinol. Phylloquinone + NADH + H+ <=> Phylloquinol + NAD+ (R03816, EC 1.6.5.2). Catalysed by NAD(P)H dehydrogenase (quinone): CGZ65_10615.
Menaquinone => Menaquinol. Menaquinone + H+ + NADH <=> Menaquinol + NAD+ (R02964, EC 1.6.5.2). Catalysed by NAD(P)H dehydrogenase (quinone): CGZ65_10615.
2-Polyprenyl-6-methoxy-1,4-benzoquinone + S-Adenosyl-L-methionine <=> 2-Polyprenyl-3-methyl-6-methoxy-1,4-benzoquinone + S-Adenosyl-L-homocysteine (R08774). Catalysed by demethylmenaquinone methyltransferase / 2-methoxy-6-polyprenyl-1,4-benzoquinol methylase: CGZ65_05015.

## Other genes on the map
CGZ65_10645: Sterol-binding domain protein [K24843]
